# DNA damage response > DNA-protein crosslink (DPC) repair > tyrosyl-DNA phosphodiesterase (TDP1)

Organism: Saccharum spontaneum
Source: MapMan bin assignment (PLAZA 5.0)

Genes assigned to this bin (1):
- Sspon.02G0035340-2C

Identifier: 14.10.1
Parent bin: DNA damage response > DNA-protein crosslink (DPC) repair
